Organism: Candidatus Nitrosocosmicus arcticus. Proteins placed by automatic annotation (unreviewed entries).

Other members. Genes: phaC1 (NARC_110003, A0A557ST64)

Pathway: poly-(R)-3-hydroxybutanoate biosynthesis (biopolymer metabolism) in Candidatus Nitrosocosmicus arcticus.
